# Pantothenate and CoA biosynthesis - Francisella sp. MA067296
KEGG pathway frm00770
Organism: Francisella sp. MA067296 (Prokaryotes > Bacteria > other Gammaproteobacteria > Francisella)
Derived from the reference map by orthology, which does not show that the pathway is active here.
Class: Metabolism > Metabolism of cofactors and vitamins

Coenzyme A biosynthesis, pantothenate => CoA (module M00120, complete in this genome):
1) Pantothenate => D-4'-Phosphopantothenate. ATP + Pantothenate <=> ADP + D-4'-Phosphopantothenate (R03018, EC 2.7.1.33). Catalysed by type III pantothenate kinase: BBG19_0437, BBG19_1568.
2) D-4'-Phosphopantothenate => (R)-4'-Phosphopantothenoyl-L-cysteine. CTP + D-4'-Phosphopantothenate + L-Cysteine <=> CMP + Diphosphate + (R)-4'-Phosphopantothenoyl-L-cysteine (R04231, EC 6.3.2.5). Catalysed by phosphopantothenoylcysteine decarboxylase / phosphopantothenate---cysteine ligase: BBG19_1072.
3) (R)-4'-Phosphopantothenoyl-L-cysteine => Pantetheine 4'-phosphate. (R)-4'-Phosphopantothenoyl-L-cysteine <=> Pantetheine 4'-phosphate + CO2 (R03269, EC 4.1.1.36). Catalysed by phosphopantothenoylcysteine decarboxylase / phosphopantothenate---cysteine ligase: BBG19_1072.
4) Pantetheine 4'-phosphate <=> Dephospho-CoA. ATP + Pantetheine 4'-phosphate <=> Diphosphate + Dephospho-CoA (R03035, EC 2.7.7.3). Catalysed by pantetheine-phosphate adenylyltransferase: BBG19_1137.
5) Dephospho-CoA => CoA. ATP + Dephospho-CoA <=> ADP + CoA (R00130, EC 2.7.1.24). Catalysed by dephospho-CoA kinase: BBG19_0287.

Pantothenate biosynthesis, valine/L-aspartate => pantothenate (module M00119, partly present):
1) L-Valine <=> 3-Methyl-2-oxobutanoic acid. L-Valine + 2-Oxoglutarate <=> 3-Methyl-2-oxobutanoic acid + L-Glutamate (R01214, EC 2.6.1.42). Catalysed by branched-chain amino acid aminotransferase: BBG19_0029.
2) 3-Methyl-2-oxobutanoic acid => 2-Dehydropantoate. 5,10-Methylenetetrahydrofolate + 3-Methyl-2-oxobutanoic acid + H2O <=> Tetrahydrofolate + 2-Dehydropantoate (R01226, EC 2.1.2.11). Catalysed by 3-methyl-2-oxobutanoate hydroxymethyltransferase: BBG19_0440.
3) 2-Dehydropantoate <=> (R)-Pantoate. (R)-Pantoate + NADP+ <=> 2-Dehydropantoate + NADPH + H+ (R02472, EC 1.1.1.169). Catalysed by 2-dehydropantoate 2-reductase: BBG19_0441.
4) New starting compound: L-Aspartate => beta-Alanine. L-Aspartate <=> beta-Alanine + CO2 (R00489, EC 4.1.1.11). Catalysed by aspartate 1-decarboxylase: BBG19_0438.
5) (R)-Pantoate + beta-Alanine => Pantothenate. ATP + (R)-Pantoate + beta-Alanine <=> AMP + Diphosphate + Pantothenate (R02473, EC 6.3.2.1). Catalysed by pantoate--beta-alanine ligase: BBG19_0439.

Further reactions:
- CoA + Apo-[acyl-carrier protein] => Acyl-carrier protein + Adenosine 3',5'-bisphosphate. CoA + Apo-[acyl-carrier protein] <=> Adenosine 3',5'-bisphosphate + Acyl-carrier protein (R01625, EC 2.7.8.-). Catalysed by 4'-phosphopantetheinyl transferase: BBG19_0986, BBG19_1655.
- Pantetheine => Pantetheine 4'-phosphate. ATP + Pantetheine <=> ADP + Pantetheine 4'-phosphate (R02971, EC 2.7.1.33). Catalysed by type III pantothenate kinase: BBG19_0437, BBG19_1568.
- N-((R)-Pantothenoyl)-L-cysteine => (R)-4'-Phosphopantothenoyl-L-cysteine. ATP + N-((R)-Pantothenoyl)-L-cysteine <=> ADP + (R)-4'-Phosphopantothenoyl-L-cysteine (R04391, EC 2.7.1.33). Catalysed by type III pantothenate kinase: BBG19_0437, BBG19_1568.

Modules complete in this genome:
- Coenzyme A biosynthesis, pantothenate => CoA (M00120)
